Pyrimidine catabolism in Candidatus Nitrososphaera gargensis Ga9 2
Subsystem of AGORA2 Candidatus Nitrososphaera gargensis Ga9 2, a genome-scale metabolic model of Candidatus Nitrososphaera gargensis Ga9 2, version 2.01. It holds 7 reactions and 6 genes.

1. Cytidine Deaminase (CYTD), EC 3.5.4.5
   Cytidine + H2O + H+ -> Ammonium + Uridine  (cytosol)
   Genes: g.238840.CDS.2990
   Rhea 16072; KEGG R01878; MetaNetX MNXR97039

2. DCMP Deaminase (DCMPDA), EC 3.5.4.12
   dCMP + H2O + H+ <-> dUMP + Ammonium  (cytosol)
   Genes: g.238840.CDS.3063
   Rhea 22927; KEGG R01663; MetaNetX MNXR97185

3. Deoxycytidine Deaminase (DCYTD), EC 3.5.4.5
   Deoxycytidine + H2O + H+ -> Deoxyuridine + Ammonium  (cytosol)
   Genes: g.238840.CDS.2990
   Rhea 13436; KEGG R02485; MetaNetX MNXR97207

4. Dihydropyrimidinase (5, 6-Dihydrouracil) (DHPM1), EC 3.5.2.2
   5,6-dihydrouracil + H2O -> N-carbamoyl-beta-alaninate + H+  (cytosol)
   Genes: g.238840.CDS.1822
   Rhea 16124; KEGG R02269; MetaNetX MNXR97432

5. Dihydropyrimidinase (Dihydrothymine) (DHPM2), EC 3.5.2.2
   5,6-dihydrothymine + H2O -> 3-Ureidoisobutyrate + H+  (cytosol)
   Genes: g.238840.CDS.1822
   MetaNetX MNXR97433

6. DUTP Diphosphatase (DUTPDP), EC 3.6.1.-, 3.6.1.23, 3.6.1.9
   dUTP + H2O -> dUMP + H+ + Diphosphate  (cytosol)
   Genes: g.238840.CDS.3002
   Rhea 10251; KEGG R02100; MetaNetX MNXR97822

7. P1,P4-Bis(5-nucleosyl)-tetraphosphate nucleotidohydrolase (UP4GH), EC 3.6.1.17
   H2O + P1,P4-Bis(5-uridyl) tetraphosphate; UppppU <-> 2 H+ + UMP + UTP  (cytosol)
   Genes: g.238840.CDS.1327 or g.238840.CDS.817
   MetaNetX MNXR73713

Genes: g.238840.CDS.2990, g.238840.CDS.3063, g.238840.CDS.1822, g.238840.CDS.3002, g.238840.CDS.1327, g.238840.CDS.817